A KEGG organism pathway
Organism: Pseudomonas azotoformans (Prokaryotes > Bacteria > other Gammaproteobacteria > Pseudomonas)
The steps and any description are KEGG's general ones. This genome's genes are matched to them by orthology.

Reaction sequence 1:
1. Catechol => cis,cis-Muconate. Catechol + Oxygen <=> cis,cis-Muconate (R00817, EC 1.13.11.1). Catalysed by catechol 1,2-dioxygenase: AYR47_01835.
2. cis,cis-Muconate <=> (S)-5-Oxo-2,5-dihydrofuran-2-acetate (R06989, EC 5.5.1.1). Catalysed by muconate cycloisomerase: AYR47_01845.
3. (S)-5-Oxo-2,5-dihydrofuran-2-acetate <=> 2-Oxo-2,3-dihydrofuran-5-acetate (R06990, EC 5.3.3.4). Catalysed by muconolactone D-isomerase: AYR47_01840.
4. 2-Oxo-2,3-dihydrofuran-5-acetate => 3-Oxoadipate. 2-Oxo-2,3-dihydrofuran-5-acetate + H2O <=> 3-Oxoadipate (R02991, EC 3.1.1.24). Catalysed by 3-oxoadipate enol-lactonase: AYR47_14095, AYR47_29365.

Further reactions:
Cyclohexane-1-carboxylate => trans-4-Hydroxycyclohexanecarboxylate. Cyclohexane-1-carboxylate + 2 Reduced ferredoxin + Oxygen + 2 H+ <=> trans-4-Hydroxycyclohexanecarboxylate + 2 Oxidized ferredoxin + H2O (R13327, EC 1.14.15.40). Catalysed by 3-phenylpropionate/trans-cinnamate dioxygenase ferredoxin reductase component: AYR47_18700; ferredoxin, 2Fe-2S: AYR47_01230.
2-Hydroxymuconate <=> gamma-Oxalocrotonate (R03966, EC 5.3.2.6). Catalysed by 4-oxalocrotonate tautomerase: AYR47_08535.
3-Oxoadipyl-CoA => Succinyl-CoA + Acetyl-CoA. Succinyl-CoA + Acetyl-CoA <=> CoA + 3-Oxoadipyl-CoA (R00829, EC 2.3.1.16, 2.3.1.174). Catalysed by acetyl-CoA acyltransferase: fadA (AYR47_15030), AYR47_28295; 3-oxoadipyl-CoA thiolase: AYR47_14070.
3,4-Dihydroxybenzoate => 3-Carboxy-cis,cis-muconate. 3,4-Dihydroxybenzoate + Oxygen <=> 3-Carboxy-cis,cis-muconate (R01631, EC 1.13.11.3). Catalysed by protocatechuate 3,4-dioxygenase, alpha subunit: AYR47_14080; protocatechuate 3,4-dioxygenase, beta subunit: AYR47_14075.
3-Carboxy-cis,cis-muconate => 2-Carboxy-2,5-dihydro-5-oxofuran-2-acetate. 2-Carboxy-2,5-dihydro-5-oxofuran-2-acetate <=> 3-Carboxy-cis,cis-muconate (R03307, EC 5.5.1.2). Catalysed by 3-carboxy-cis,cis-muconate cycloisomerase: AYR47_14090, AYR47_19160.
2-Carboxy-2,5-dihydro-5-oxofuran-2-acetate <=> 2-Oxo-2,3-dihydrofuran-5-acetate. 2-Carboxy-2,5-dihydro-5-oxofuran-2-acetate <=> 2-Oxo-2,3-dihydrofuran-5-acetate + CO2 (R03470, EC 4.1.1.44). Catalysed by 4-carboxymuconolactone decarboxylase: AYR47_11595, AYR47_14100, AYR47_25805.
Parapyruvate => Pyruvate. Parapyruvate <=> 2 Pyruvate (R00008, EC 4.1.3.17). Catalysed by 4-hydroxy-4-methyl-2-oxoglutarate aldolase: AYR47_24690, AYR47_28135.
4-Hydroxybenzoate <=> 3,4-Dihydroxybenzoate. 4-Hydroxybenzoate + Oxygen + NADPH + H+ <=> 3,4-Dihydroxybenzoate + NADP+ + H2O (R01298, EC 1.14.13.2). Catalysed by p-hydroxybenzoate 3-monooxygenase: AYR47_14805.
4-Hydroxybenzoyl-CoA => 4-Hydroxybenzoate. 4-Hydroxybenzoyl-CoA + H2O <=> 4-Hydroxybenzoate + CoA (R01301, EC 3.1.2.23). Catalysed by 4-hydroxybenzoyl-CoA thioesterase: AYR47_00485.
3-Hydroxypimeloyl-CoA => 3-Oxopimeloyl-CoA. 3-Hydroxypimeloyl-CoA + NAD+ <=> 3-Oxopimeloyl-CoA + NADH + H+ (R05305, EC 1.1.1.35). Catalysed by 3-hydroxyacyl-CoA dehydrogenase / enoyl-CoA hydratase / 3-hydroxybutyryl-CoA epimerase: AYR47_30105; 3-hydroxyacyl-CoA dehydrogenase / enoyl-CoA hydratase / 3-hydroxybutyryl-CoA epimerase / enoyl-CoA isomerase: fadB (AYR47_15025).
3-Oxopimeloyl-CoA => Glutaryl-CoA. 3-Oxopimeloyl-CoA + CoA <=> Glutaryl-CoA + Acetyl-CoA (R05586, EC 2.3.1.16). Catalysed by acetyl-CoA acyltransferase: fadA, AYR47_28295.
Glutaryl-CoA => Crotonoyl-CoA. Glutaryl-CoA + Electron-transferring flavoprotein <=> Crotonoyl-CoA + Reduced electron-transferring flavoprotein + CO2 (R02488, EC 1.3.8.6). Catalysed by glutaryl-CoA dehydrogenase: AYR47_07640.
Crotonoyl-CoA => (S)-3-Hydroxybutanoyl-CoA. (S)-3-Hydroxybutanoyl-CoA <=> Crotonoyl-CoA + H2O (R03026, EC 4.2.1.17). Catalysed by enoyl-CoA hydratase: AYR47_22505, AYR47_28225; 3-hydroxyacyl-CoA dehydrogenase / enoyl-CoA hydratase / 3-hydroxybutyryl-CoA epimerase: AYR47_30105; 3-hydroxyacyl-CoA dehydrogenase / enoyl-CoA hydratase / 3-hydroxybutyryl-CoA epimerase / enoyl-CoA isomerase: fadB.
(S)-3-Hydroxybutanoyl-CoA => Acetoacetyl-CoA. (S)-3-Hydroxybutanoyl-CoA + NADP+ <=> Acetoacetyl-CoA + NADPH + H+ (R01976, EC 1.1.1.157). Catalysed by 3-hydroxybutyryl-CoA dehydrogenase: AYR47_28220.
Acetoacetyl-CoA => Acetyl-CoA. 2 Acetyl-CoA <=> CoA + Acetoacetyl-CoA (R00238, EC 2.3.1.16, 2.3.1.9). Catalysed by acetyl-CoA C-acetyltransferase: AYR47_03370, AYR47_10455, AYR47_17715, AYR47_22515, AYR47_24085, AYR47_30110; acetyl-CoA acyltransferase: fadA, AYR47_28295.
4-Carboxy-4-hydroxy-2-oxoadipate <=> Oxaloacetate + Pyruvate (R00350, EC 4.1.3.17). Catalysed by 4-hydroxy-4-methyl-2-oxoglutarate aldolase: AYR47_24690, AYR47_28135.
Benzoate => (1R,6S)-1,6-Dihydroxycyclohexa-2,4-diene-1-carboxylate. Benzoate + NADH + H+ + Oxygen <=> (1R,6S)-1,6-Dihydroxycyclohexa-2,4-diene-1-carboxylate + NAD+ (R05621, EC 1.14.12.10). Catalysed by benzoate/toluate 1,2-dioxygenase subunit alpha: AYR47_21830; benzoate/toluate 1,2-dioxygenase subunit beta: AYR47_21835; benzoate/toluate 1,2-dioxygenase reductase component: AYR47_21840.
(1R,6S)-1,6-Dihydroxycyclohexa-2,4-diene-1-carboxylate => Catechol. (1R,6S)-1,6-Dihydroxycyclohexa-2,4-diene-1-carboxylate + NAD+ <=> Catechol + NADH + CO2 + H+ (R00813, EC 1.3.1.25). Catalysed by dihydroxycyclohexadiene carboxylate dehydrogenase: benD (AYR47_21845).
Benzoate => (1R,6S)-1,6-Dihydroxycyclohexa-2,4-diene-1-carboxylate. Benzoate + NADPH + H+ + Oxygen <=> (1R,6S)-1,6-Dihydroxycyclohexa-2,4-diene-1-carboxylate + NADP+ (R05622, EC 1.14.12.10). Catalysed by benzoate/toluate 1,2-dioxygenase subunit alpha: AYR47_21830; benzoate/toluate 1,2-dioxygenase subunit beta: AYR47_21835; benzoate/toluate 1,2-dioxygenase reductase component: AYR47_21840.

Compounds on the reference map, across all species:
Pyruvate; Acetyl-CoA; Oxaloacetate; Acetaldehyde; Catechol; Succinyl-CoA; Phenol; 4-Hydroxybenzoate; Benzoate; 2,3-Dihydroxybenzoate; 3,4-Dihydroxybenzoate; Acetoacetyl-CoA; Benzoyl-CoA; Glutaryl-CoA; Hydroquinone; 3-Hydroxybenzoate; 2-Hydroxy-2,4-pentadienoate; 2,5-Dihydroxybenzoate; 2-Hydroxymuconate semialdehyde; 3-Oxoadipate; Crotonoyl-CoA; Pimeloyl-CoA; (S)-3-Hydroxybutanoyl-CoA; 3-Carboxy-cis,cis-muconate; 2-Carboxy-2,5-dihydro-5-oxofuran-2-acetate; Benzene; Resorcinol; 2-Maleylacetate; 3-Oxoadipyl-CoA; Glutaconyl-1-CoA; cis,cis-Muconate; 2-Hydroxymuconate; 4-Methoxybenzoate; Benzene-1,2,4-triol; 4-Hydroxybenzoyl-CoA; gamma-Oxalocrotonate; 2-Oxo-2,3-dihydrofuran-5-acetate; 4-Hydroxy-2-oxopentanoate; 2-Pyrone-4,6-dicarboxylate; 3-Hydroxy-cis,cis-muconate; cis-1,2-Dihydrobenzene-1,2-diol; 4-Carboxy-4-hydroxy-2-oxoadipate; (1E,3E)-4-Hydroxybuta-1,3-diene-1,2,4-tricarboxylate; (1E)-4-Oxobut-1-ene-1,2,4-tricarboxylate; 3-Carboxy-2-hydroxymuconate semialdehyde; 4-Carboxy-2-hydroxymuconate semialdehyde; 3-Carboxy-2,5-dihydro-5-oxofuran-2-acetate; 2-Hydroxy-2-hydropyrone-4,6-dicarboxylate; Parapyruvate; 4-Methylene-2-oxoglutarate; (1R,6S)-1,6-Dihydroxycyclohexa-2,4-diene-1-carboxylate; Cyclohexa-1,5-diene-1-carbonyl-CoA; 2-Aminobenzenesulfonate; 3-Sulfocatechol; 3-Hydroxypimeloyl-CoA; 3-Oxopimeloyl-CoA; 6-Carboxyhex-2-enoyl-CoA; 6-Hydroxycyclohex-1-ene-1-carbonyl-CoA; Cyclohexa-2,5-diene-1-carbonyl-CoA; Cyclohexa-1,4-diene-1-carbonyl-CoA; Cyclohex-1-ene-1-carbonyl-CoA; 2-Hydroxycyclohexane-1-carbonyl-CoA; 2-Oxocyclohexane-1-carbonyl-CoA; 6-Oxocyclohex-1-ene-1-carbonyl-CoA; Cyclohexane-1-carboxylate; Cyclohexane-1-carbonyl-CoA; 5-Carboxy-2-pentenoyl-CoA; (S)-5-Oxo-2,5-dihydrofuran-2-acetate; 3,4-Didehydroadipyl-CoA; 3,4-Didehydroadipyl-CoA semialdehyde; 2,3-Epoxy-2,3-dihydrobenzoyl-CoA; 2,6-Dihydroxybenzoate

This pathway is Benzoate degradation - Pseudomonas azotoformans.
KEGG pathway pazo00362
Class: Metabolism > Xenobiotics biodegradation and metabolism

Modules complete in this genome:
Benzoate degradation, benzoate => catechol / methylbenzoate => methylcatechol (M00551)
Catechol ortho-cleavage, catechol => 3-oxoadipate (M00568)

Related pathways:
Glycolysis / Gluconeogenesis; Citrate cycle (TCA cycle); Tyrosine metabolism; Phenylalanine metabolism; Chlorocyclohexane and chlorobenzene degradation; Aminobenzoate degradation; Folate biosynthesis
